A KEGG organism pathway
Organism: Mesomycoplasma lagogenitalium (Prokaryotes > Bacteria > Mycoplasmatota > Mesomycoplasma)
Genes are placed on KEGG's reference pathway by orthology. The organism may not use every step.
Only part of this genome's gene assignments is listed here.

## Reactions
  Deamino-NAD+ => NAD+. ATP + Deamino-NAD+ + Ammonia <=> AMP + Diphosphate + NAD+ (R00189, EC 6.3.1.5). Catalysed by NAD+ synthase: nadE (QEG99_02300).
  Nicotinate D-ribonucleoside <=> Nicotinate. Nicotinate D-ribonucleoside + Orthophosphate <=> Nicotinate + alpha-D-Ribose 1-phosphate + H+ (R02295, EC 2.4.2.1). Catalysed by purine-nucleoside phosphorylase: deoD (QEG99_00815).
  Nicotinamide-beta-riboside <=> Nicotinamide. Nicotinamide-beta-riboside + Orthophosphate <=> Nicotinamide + alpha-D-Ribose 1-phosphate (R02294, EC 2.4.2.1). Catalysed by purine-nucleoside phosphorylase: deoD.

This pathway is Nicotinate and nicotinamide metabolism - Mesomycoplasma lagogenitalium.
KEGG pathway mlag00760
Class: Metabolism > Metabolism of cofactors and vitamins
